Organism: Physcomitrium patens
Source: MapMan bin assignment (MapMan store resource 542)

Component VPS11 (1):
pp3c25_5560v3.1

Component VPS16/VCL1 (1):
pp3c13_19740v3.1

Component VPS18 (1):
pp3c14_1240v3.1

Component VPS33 (1):
pp3c17_5740v3.1

Component VPS39 (1):
pp3c10_5300v3.1

Component VPS41/VAM2 (2):
pp3c9_21930v3.1 pp3c15_14510v3.1

Component VPS3 (1):
pp3c6_25240v3.1

Component VPS8 (2):
pp3c7_20800v3.1 pp3c17_2710v3.1

MapMan bin: Vesicle trafficking > multi-pathway trafficking regulation > vesicle tethering > HOPS/CORVET tethering complexes
Identifier: 22.5.2.9
Parent bin: Vesicle trafficking > multi-pathway trafficking regulation > vesicle tethering
Child terms with annotated genes: Vesicle trafficking > multi-pathway trafficking regulation > vesicle tethering > HOPS/CORVET tethering complexes > component VPS11 (1); Vesicle trafficking > multi-pathway trafficking regulation > vesicle tethering > HOPS/CORVET tethering complexes > component VPS16/VCL1 (1); Vesicle trafficking > multi-pathway trafficking regulation > vesicle tethering > HOPS/CORVET tethering complexes > component VPS18 (1); Vesicle trafficking > multi-pathway trafficking regulation > vesicle tethering > HOPS/CORVET tethering complexes > component VPS33 (1); Vesicle trafficking > multi-pathway trafficking regulation > vesicle tethering > HOPS/CORVET tethering complexes > HOPS-specific component VPS39 (1); Vesicle trafficking > multi-pathway trafficking regulation > vesicle tethering > HOPS/CORVET tethering complexes > HOPS-specific component VPS41/VAM2 (2); Vesicle trafficking > multi-pathway trafficking regulation > vesicle tethering > HOPS/CORVET tethering complexes > CORVET-specific component VPS3 (1); Vesicle trafficking > multi-pathway trafficking regulation > vesicle tethering > HOPS/CORVET tethering complexes > CORVET-specific component VPS8 (2)
